Sucrose metabolism in Lactonifactor longoviformis DSM 17459

Class: Glycan biosynthesis. Proteins placed by automatic annotation (unreviewed entries).

Other members. Genes: SAMN02745158_01544 (A0A1M4WCG2)
